One subsystem of EMBL GEMs Oceanospirillum maris DSM 6286, a genome-scale metabolic model of Oceanospirillum maris DSM 6286: 13 reactions and 16 genes.
The model file names no subsystems; reactions are grouped by the subsystem or pathway that their identifiers have in BiGG, VMH, KEGG or MetaCyc, so a group may be only a fragment of its pathway.

reaction | equation | compartment | EC | gene rule | PMID
Oxoglutarate dehydrogenase (dihydrolipoamide S-succinyltransferase) | CoA + S Succinyldihydrolipoamide -> Succinyl-CoA + Dihydrolipoamide | cytosol | 2.3.1.61 | WP_028304996.1 | -
Succinyl-CoA synthetase (ADP-forming) | ATP + CoA + Succinate <-> ADP + Phosphate + Succinyl-CoA | cytosol | 6.2.1.5 | WP_028304998.1 and WP_028304999.1 | -
Fumarase | Fumarate + H2O <-> L-Malate | cytosol | 4.2.1.2 | WP_036591539.1 | -
Malate dehydrogenase | L-Malate + NAD+ <-> H+ + NADH + Oxaloacetate | cytosol | 1.1.1.37 | WP_051206476.1 | -
Citrate synthase | Acetyl-CoA + H2O + Oxaloacetate -> Citrate + CoA + H+ | cytosol | 2.3.3.3 | WP_028304989.1 | -
Aconitase | Citrate <-> Isocitrate | cytosol | 4.2.1.3 | WP_028305372.1 | -
Aconitase (half-reaction B, Isocitrate hydro-lyase) | Cis-Aconitate + H2O <-> Isocitrate | cytosol | 4.2.1.3 | WP_028305372.1 | -
Isocitrate dehydrogenase (NADP) | Isocitrate + NADP+ <-> 2-Oxoglutarate + CO2 + NADPH | cytosol | 1.1.1.42 | WP_028304032.1 | -
2-Oxogluterate dehydrogenase | 2-Oxoglutarate + CoA + NAD+ -> CO2 + NADH + Succinyl-CoA | cytosol | 2.3.1.61 | WP_028304995.1 and WP_028304996.1 and WP_028304997.1 | -
Aconitase (half-reaction A, Citrate hydro-lyase) | Citrate <-> Cis-Aconitate + H2O | cytosol | 4.2.1.3 | WP_028305372.1 | -
Malate dehydrogenase (ubiquinone 8 as acceptor) | L-Malate + Ubiquinone-8 -> Oxaloacetate + Ubiquinol-8 | cytosol | - | WP_028303373.1 | -
Malate dehydrogenase (menaquinone 8 as acceptor) | L-Malate + Menaquinone 8 -> Menaquinol 8 + Oxaloacetate | cytosol | - | WP_028303373.1 | -
Succinate dehydrogenase | FADH2 + Fumarate -> FAD + Succinate | cytosol | 1.3.5.1 | WP_028303035.1 or (WP_028304991.1 and WP_028304992.1 and WP_028304993.1 and WP_028304994.1) | -

Subsystem: Citric Acid Cycle